UDP-alpha-D-glucuronate biosynthesis in Cocos nucifera

Class: Nucleotide-sugar biosynthesis. Proteins placed by automatic annotation (unreviewed entries).

Sub-pathway: UDP-alpha-D-glucuronate from UDP-alpha-D-glucose
Step 1 of 1: UDP-glucose 6-dehydrogenase (EC 1.1.1.22). Genes: COCNU_05G002330 (A0A8K0I8B7), COCNU_13G005830 (A0A8K0ITQ2), COCNU_06G016560 (A0A8K0N484)
  UDP-alpha-D-glucose + 2 NAD(+) + H2O = UDP-alpha-D-glucuronate + 2 NADH + 3 H(+) [RHEA:23596]
